EMBL GEMs Clostridium thermobutyricum DSM 4928: Murein Biosynthesis
Organism: Clostridium thermobutyricum DSM 4928
4 reactions and 2 genes.
The model file names no subsystems; reactions are grouped by the subsystem or pathway that their identifiers have in BiGG, VMH, KEGG or MetaCyc, so a group may be only a fragment of its pathway.

1. N-Acetylneuraminate pyruvate-lyase, EC 2.5.1.56
   N-Acetyl-D-mannosamine + H2O + Phosphoenolpyruvate -> N-Acetylneuraminate + Phosphate  (cytosol)

2. Murein polymerizing transglycosylase
   2 Undecaprenyl-diphospho-N-acetylmuramoyl-(N-acetylglucosamine)-L-ala-D-glu-meso-2,6-diaminopimeloyl-D-ala-D-ala [cytosol] -> 2 H+ [cytosol] + 2 Undecaprenyl diphosphate [cytosol] + Two linked disacharide pentapeptide murein units (uncrosslinked, middle of chain) [periplasm]
   Genes: WP_080022720.1

3. Murein D,D-carboxypeptidase (murein5p5p) (periplasm), EC 3.4.16.4
   H2O + Two linked disacharide pentapeptide murein units (uncrosslinked, middle of chain) -> D-Alanine + Two linked disacharide pentapeptide and tetrapeptide murein units (uncrosslinked, middle of chain)  (periplasm)
   Genes: WP_080023882.1

4. Murein D,D-carboxypeptidase (murein5p4p) (periplasm), EC 3.4.16.4
   H2O + Two linked disacharide pentapeptide and tetrapeptide murein units (uncrosslinked, middle of chain) -> D-Alanine + Two linked disacharide tetrapeptide murein units (uncrosslinked, middle of chain)  (periplasm)
   Genes: WP_080023882.1